One subsystem of 16bestgem Saccharina latissima FEMALE, a genome-scale metabolic model of Saccharina latissima: 4 reactions and 21 genes.

1. Acetyl-CoA:acetyl-CoA C-acetyltransferase
   2 acetyl-CoA <-> acetoacetyl-CoA + coenzyme A  (cytosol)
   Genes: (S_latissima_F_contig6_13779_1) or (S_latissima_F_contig166_4390_1) or (S_latissima_F_contig2238_6889_1) or (S_latissima_F_contig2690_8387_1) or (S_latissima_F_contig182_5129_1 and S_latissima_F_contig182_5130_1) or (S_latissima_F_contig182_5130_1) or (S_latissima_F_contig23_7111_1)

2. (S)-3-Hydroxybutanoyl-CoA:NAD+ oxidoreductase
   (S)-3-hydroxybutanoyl-CoA + NAD+ <-> acetoacetyl-CoA + NADH + H+  (cytosol)
   Genes: (S_latissima_F_contig2238_6889_1) or (S_latissima_F_contig182_5129_1 and S_latissima_F_contig182_5130_1) or (S_latissima_F_contig51_12728_1) or (S_latissima_F_contig94_17151_1) or (S_latissima_F_contig1454_3317_1) or (S_latissima_F_contig182_5130_1) or (S_latissima_F_contig114_1161_1) or (S_latissima_F_contig3129_9566_1) or (S_latissima_F_contig288_8940_1 and S_latissima_F_contig1158_1272_1)

3. L-Glutamate:NAD+ oxidoreductase (deaminating)
   H2O + L-glutamate + NAD+ <-> 2-oxoglutarate + ammonium + NADH + H+  (cytosol)
   Genes: (S_latissima_F_contig68_14603_1 and S_latissima_F_contig147_3394_1) or (S_latissima_F_contig131_2349_1)

4. KETOGLUTREDUCT-RXN
   (R)-2-hydroxyglutarate + NAD+ <-> 2-oxoglutarate + NADH + H+  (cytosol)
   Genes: (S_latissima_F_contig212_6485_1) or (S_latissima_F_contig1925_5608_1) or (S_latissima_F_contig119_1490_1) or (S_latissima_F_contig25_7849_1) or (S_latissima_F_contig212_6485_1 and S_latissima_F_contig119_1490_1)

Genes: S_latissima_F_contig6_13779_1, S_latissima_F_contig166_4390_1, S_latissima_F_contig2238_6889_1, S_latissima_F_contig2690_8387_1, S_latissima_F_contig182_5129_1, S_latissima_F_contig182_5130_1, S_latissima_F_contig23_7111_1, S_latissima_F_contig68_14603_1, S_latissima_F_contig147_3394_1, S_latissima_F_contig131_2349_1, S_latissima_F_contig212_6485_1, S_latissima_F_contig1925_5608_1, S_latissima_F_contig119_1490_1, S_latissima_F_contig25_7849_1, S_latissima_F_contig51_12728_1, S_latissima_F_contig94_17151_1, S_latissima_F_contig1454_3317_1, S_latissima_F_contig114_1161_1, S_latissima_F_contig3129_9566_1, S_latissima_F_contig288_8940_1, S_latissima_F_contig1158_1272_1

Subsystem: L-glutamate degradation V (via hydroxyglutarate)